Gluconeogenesis in Limosilactobacillus frumenti DSM 13145

Class: Carbohydrate biosynthesis. Proteins placed by automatic annotation (unreviewed entries).

Member: triose-phosphate isomerase (EC 5.3.1.1). Genes: tpiA (FD27_GL000829, A0A0R1PC15), tpiA (FD27_GL000123, A0A0R1PEI7)
  D-glyceraldehyde 3-phosphate = dihydroxyacetone phosphate [RHEA:18585]
